Pathway: Valine, leucine and isoleucine degradation - Ramlibacter tataouinensis
KEGG pathway rta00280
Organism: Ramlibacter tataouinensis (Prokaryotes > Bacteria > Betaproteobacteria > Ramlibacter)
Derived from the reference map by orthology, which does not show that the pathway is active here.
Class: Metabolism > Amino acid metabolism

Leucine degradation, leucine => acetoacetate + acetyl-CoA (module M00036, complete in this genome):
Step 1: L-Leucine <=> 4-Methyl-2-oxopentanoate. L-Leucine + 2-Oxoglutarate <=> 4-Methyl-2-oxopentanoate + L-Glutamate (R01090, EC 2.6.1.42). Catalysed by branched-chain amino acid aminotransferase: bcat (Rta_01870).
Step 2: 4-Methyl-2-oxopentanoate + Enzyme N6-(lipoyl)lysine => [Dihydrolipoyllysine-residue (2-methylpropanoyl)transferase] S-(3-methylbutanoyl)dihydrolipoyllysine. 4-Methyl-2-oxopentanoate + Thiamin diphosphate <=> 3-Methyl-1-hydroxybutyl-ThPP + CO2 (R07601, EC 1.2.4.4). Catalysed by 2-oxoisovalerate dehydrogenase E1 component subunit alpha: bkdA1 (Rta_10480); 2-oxoisovalerate dehydrogenase E1 component subunit beta: bkdA2 (Rta_10490). Then: 3-Methyl-1-hydroxybutyl-ThPP + Enzyme N6-(lipoyl)lysine <=> [Dihydrolipoyllysine-residue (2-methylpropanoyl)transferase] S-(3-methylbutanoyl)dihydrolipoyllysine + Thiamin diphosphate (R07602, EC 1.2.4.4). Catalysed by 2-oxoisovalerate dehydrogenase E1 component subunit alpha: bkdA1; 2-oxoisovalerate dehydrogenase E1 component subunit beta: bkdA2.
Step 3: [Dihydrolipoyllysine-residue (2-methylpropanoyl)transferase] S-(3-methylbutanoyl)dihydrolipoyllysine => 3-Methylbutanoyl-CoA + Enzyme N6-(dihydrolipoyl)lysine. 3-Methylbutanoyl-CoA + Enzyme N6-(dihydrolipoyl)lysine <=> CoA + [Dihydrolipoyllysine-residue (2-methylpropanoyl)transferase] S-(3-methylbutanoyl)dihydrolipoyllysine (R04097, EC 2.3.1.168). Catalysed by 2-oxoisovalerate dehydrogenase E2 component (dihydrolipoyl transacylase): bkdB (Rta_10500).
Step 4: Enzyme N6-(dihydrolipoyl)lysine => Enzyme N6-(lipoyl)lysine. Enzyme N6-(dihydrolipoyl)lysine + NAD+ <=> Enzyme N6-(lipoyl)lysine + NADH + H+ (R07618, EC 1.8.1.4). Catalysed by dihydrolipoyl dehydrogenase: lpd (Rta_10510), Rta_18700, Rta_18810.
Step 5: From the product of step 3: 3-Methylbutanoyl-CoA => 3-Methylcrotonyl-CoA. 3-Methylbutanoyl-CoA + FAD <=> 3-Methylcrotonyl-CoA + FADH2 (R04095, EC 1.3.8.4, 1.3.8.7). Catalysed by acyl-CoA dehydrogenase: Rta_06620, Rta_14140, Rta_14210, Rta_16630, Rta_22080; isovaleryl-CoA dehydrogenase: Rta_05640.
Step 6: 3-Methylcrotonyl-CoA => 3-Methylglutaconyl-CoA. ATP + 3-Methylcrotonyl-CoA + HCO3- <=> ADP + Orthophosphate + 3-Methylglutaconyl-CoA (R04138, EC 6.4.1.4). Catalysed by 3-methylcrotonyl-CoA carboxylase alpha subunit: Rta_06650; 3-methylcrotonyl-CoA carboxylase beta subunit: Rta_06610.
Step 7: 3-Methylglutaconyl-CoA <=> (S)-3-Hydroxy-3-methylglutaryl-CoA. (S)-3-Hydroxy-3-methylglutaryl-CoA <=> 3-Methylglutaconyl-CoA + H2O (R02085, EC 4.2.1.18). Catalysed by methylglutaconyl-CoA hydratase: Rta_06630.
Step 8: (S)-3-Hydroxy-3-methylglutaryl-CoA => Acetoacetate. (S)-3-Hydroxy-3-methylglutaryl-CoA <=> Acetyl-CoA + Acetoacetate (R01360, EC 4.1.3.4). Catalysed by hydroxymethylglutaryl-CoA lyase: Rta_06670, Rta_14260, Rta_21710.

Propanoyl-CoA metabolism, propanoyl-CoA => succinyl-CoA (module M00741, partly present):
Step 1: Propanoyl-CoA => (S)-Methylmalonyl-CoA. ATP + Propanoyl-CoA + HCO3- <=> ADP + Orthophosphate + (S)-Methylmalonyl-CoA (R01859, EC 6.4.1.3). Catalysed by propionyl-CoA carboxylase alpha subunit: accA (Rta_18270); propionyl-CoA carboxylase beta subunit: Rta_18250.
Step 2: (S)-Methylmalonyl-CoA <=> (R)-Methylmalonyl-CoA. Reaction R02765. No gene is listed for this step.
Step 3: (R)-Methylmalonyl-CoA <=> Succinyl-CoA (R00833, EC 5.4.99.2). Catalysed by methylmalonyl-CoA mutase: Rta_18230.

Further reactions:
- 3-Methyl-2-oxobutanoic acid + Thiamin diphosphate => 2-Methyl-1-hydroxypropyl-ThPP. 3-Methyl-2-oxobutanoic acid + Thiamin diphosphate <=> 2-Methyl-1-hydroxypropyl-ThPP + CO2 (R07599, EC 1.2.4.4). Catalysed by 2-oxoisovalerate dehydrogenase E1 component subunit alpha: bkdA1; 2-oxoisovalerate dehydrogenase E1 component subunit beta: bkdA2.
- 2-Methyl-1-hydroxypropyl-ThPP + Enzyme N6-(lipoyl)lysine <=> [Dihydrolipoyllysine-residue (2-methylpropanoyl)transferase] S-(2-methylpropanoyl)dihydrolipoyllysine + Thiamin diphosphate (R07600, EC 1.2.4.4). Catalysed by 2-oxoisovalerate dehydrogenase E1 component subunit alpha: bkdA1; 2-oxoisovalerate dehydrogenase E1 component subunit beta: bkdA2.
- (S)-3-Methyl-2-oxopentanoic acid + Thiamin diphosphate => 2-Methyl-1-hydroxybutyl-ThPP. (S)-3-Methyl-2-oxopentanoic acid + Thiamin diphosphate <=> 2-Methyl-1-hydroxybutyl-ThPP + CO2 (R07603, EC 1.2.4.4). Catalysed by 2-oxoisovalerate dehydrogenase E1 component subunit alpha: bkdA1; 2-oxoisovalerate dehydrogenase E1 component subunit beta: bkdA2.
- Enzyme N6-(lipoyl)lysine + 2-Methyl-1-hydroxybutyl-ThPP => [Dihydrolipoyllysine-residue (2-methylpropanoyl)transferase] S-(2-methylbutanoyl)dihydrolipoyllysine + Thiamin diphosphate. 2-Methyl-1-hydroxybutyl-ThPP + Enzyme N6-(lipoyl)lysine <=> [Dihydrolipoyllysine-residue (2-methylpropanoyl)transferase] S-(2-methylbutanoyl)dihydrolipoyllysine + Thiamin diphosphate (R07604, EC 1.2.4.4). Catalysed by 2-oxoisovalerate dehydrogenase E1 component subunit alpha: bkdA1; 2-oxoisovalerate dehydrogenase E1 component subunit beta: bkdA2.
- [Dihydrolipoyllysine-residue (2-methylpropanoyl)transferase] S-(2-methylbutanoyl)dihydrolipoyllysine => (S)-2-Methylbutanoyl-CoA + Enzyme N6-(dihydrolipoyl)lysine. (S)-2-Methylbutanoyl-CoA + Enzyme N6-(dihydrolipoyl)lysine <=> CoA + [Dihydrolipoyllysine-residue (2-methylpropanoyl)transferase] S-(2-methylbutanoyl)dihydrolipoyllysine (R03174, EC 2.3.1.168). Catalysed by 2-oxoisovalerate dehydrogenase E2 component (dihydrolipoyl transacylase): bkdB.
- (S)-2-Methylbutanoyl-CoA => 2-Methylbut-2-enoyl-CoA. (S)-2-Methylbutanoyl-CoA + Acceptor <=> 2-Methylbut-2-enoyl-CoA + Reduced acceptor (R03172, EC 1.3.8.1, 1.3.8.7). Catalysed by butyryl-CoA dehydrogenase: Rta_05720; acyl-CoA dehydrogenase: Rta_06620, Rta_14140, Rta_14210, Rta_16630, Rta_22080.
- 2-Methylbut-2-enoyl-CoA => (2S,3S)-3-Hydroxy-2-methylbutanoyl-CoA. (2S,3S)-3-Hydroxy-2-methylbutanoyl-CoA <=> 2-Methylbut-2-enoyl-CoA + H2O (R04204, EC 4.2.1.17). Catalysed by enoyl-CoA hydratase: Rta_34370.
- 2-Methylacetoacetyl-CoA => Propanoyl-CoA + Acetyl-CoA. Propanoyl-CoA + Acetyl-CoA <=> CoA + 2-Methylacetoacetyl-CoA (R00927, EC 2.3.1.16). Catalysed by acetyl-CoA acyltransferase: fadA (Rta_09150), Rta_20040.
- Acetyl-CoA <=> Acetoacetyl-CoA. 2 Acetyl-CoA <=> CoA + Acetoacetyl-CoA (R00238, EC 2.3.1.16, 2.3.1.9). Catalysed by acetyl-CoA C-acetyltransferase: Rta_20040, Rta_05680, Rta_18100; acetyl-CoA acyltransferase: fadA, Rta_20040.
- [Dihydrolipoyllysine-residue (2-methylpropanoyl)transferase] S-(2-methylpropanoyl)dihydrolipoyllysine => 2-Methylpropanoyl-CoA + Enzyme N6-(dihydrolipoyl)lysine. 2-Methylpropanoyl-CoA + Enzyme N6-(dihydrolipoyl)lysine <=> CoA + [Dihydrolipoyllysine-residue (2-methylpropanoyl)transferase] S-(2-methylpropanoyl)dihydrolipoyllysine (R02662, EC 2.3.1.168). Catalysed by 2-oxoisovalerate dehydrogenase E2 component (dihydrolipoyl transacylase): bkdB.
- 2-Methylpropanoyl-CoA => 2-Methylprop-2-enoyl-CoA. 2-Methylpropanoyl-CoA + Acceptor <=> 2-Methylprop-2-enoyl-CoA + Reduced acceptor (R02661, EC 1.3.8.1, 1.3.8.7). Catalysed by butyryl-CoA dehydrogenase: Rta_05720; acyl-CoA dehydrogenase: Rta_06620, Rta_14140, Rta_14210, Rta_16630, Rta_22080.
- 2-Methylprop-2-enoyl-CoA => (S)-3-Hydroxyisobutyryl-CoA. 2-Methylprop-2-enoyl-CoA + H2O <=> (S)-3-Hydroxyisobutyryl-CoA (R04224, EC 4.2.1.17). Catalysed by enoyl-CoA hydratase: Rta_34370.
- (S)-3-Hydroxyisobutyrate <=> (S)-Methylmalonate semialdehyde. (S)-3-Hydroxyisobutyrate + NAD+ <=> (S)-Methylmalonate semialdehyde + NADH + H+ (R05066, EC 1.1.1.31). Catalysed by 3-hydroxyisobutyrate dehydrogenase: Rta_05920.
- (S)-Methylmalonate semialdehyde => Methylmalonate. (S)-Methylmalonate semialdehyde + NAD+ + H2O <=> Methylmalonate + NADH + H+ (R03869, EC 1.2.1.3). Catalysed by aldehyde dehydrogenase (NAD+): Rta_23090.
- Methylmalonate => (R)-Methylmalonyl-CoA. Methylmalonate + CoA + ATP <=> (R)-Methylmalonyl-CoA + AMP + Diphosphate (R03383, EC 6.2.1.-). Catalysed by malonyl-CoA/methylmalonyl-CoA synthetase: Rta_16200.
- 3-Methylcrotonyl-CoA <=> 3-Hydroxyisovaleryl-CoA. 3-Hydroxyisovaleryl-CoA <=> 3-Methylcrotonyl-CoA + H2O (R04137, EC 4.2.1.17). Catalysed by enoyl-CoA hydratase: Rta_34370.
- Acetoacetate <=> Acetoacetyl-CoA. Succinyl-CoA + Acetoacetate <=> Succinate + Acetoacetyl-CoA (R00410, EC 2.8.3.5). Catalysed by 3-oxoacid CoA-transferase subunit A: Rta_14810; 3-oxoacid CoA-transferase subunit B: Rta_14820.
- Acetoacetate => Acetoacetyl-CoA. ATP + Acetoacetate + CoA <=> AMP + Diphosphate + Acetoacetyl-CoA (R01357, EC 6.2.1.16). Catalysed by acetoacetyl-CoA synthetase: Rta_00980.
- L-Valine <=> 3-Methyl-2-oxobutanoic acid. L-Valine + 2-Oxoglutarate <=> 3-Methyl-2-oxobutanoic acid + L-Glutamate (R01214, EC 2.6.1.42). Catalysed by branched-chain amino acid aminotransferase: bcat.
- 2-Methyl-3-oxopropanoate => Propanoyl-CoA. 2-Methyl-3-oxopropanoate + CoA + NAD+ <=> Propanoyl-CoA + CO2 + NADH + H+ (R00922, EC 1.2.1.27). Catalysed by malonate-semialdehyde dehydrogenase (acetylating) / methylmalonate-semialdehyde dehydrogenase: Rta_02980.
- L-Isoleucine <=> (S)-3-Methyl-2-oxopentanoic acid. L-Isoleucine + 2-Oxoglutarate <=> (S)-3-Methyl-2-oxopentanoic acid + L-Glutamate (R02199, EC 2.6.1.42). Catalysed by branched-chain amino acid aminotransferase: bcat.
- L-3-Aminoisobutanoate <=> (S)-Methylmalonate semialdehyde. L-Alanine + (S)-Methylmalonate semialdehyde <=> Pyruvate + L-3-Aminoisobutanoate (R04187, EC 2.6.1.18). Catalysed by beta-alanine--pyruvate transaminase: Rta_36600.

Modules complete in this genome:
- Leucine degradation, leucine => acetoacetate + acetyl-CoA (M00036)
